A KEGG organism pathway
Organism: Athene cunicularia (burrowing owl) (Eukaryotes > Animals > Birds > Strigiformes)
Projected from a reference pathway through KEGG orthologs, so not all of it need apply to this organism.

[Reaction sequence 1]
1) Cholesterol => 20alpha-Hydroxycholesterol. Cholesterol + Oxygen + 2 H+ + 2 Reduced adrenal ferredoxin <=> 20alpha-Hydroxycholesterol + H2O + 2 Oxidized adrenal ferredoxin (R01454, EC 1.14.15.6). Catalysed by cholesterol monooxygenase (side-chain-cleaving): 113483867.
2) 20alpha-Hydroxycholesterol => 20alpha,22beta-Dihydroxycholesterol. 20alpha-Hydroxycholesterol + Oxygen + 2 Reduced adrenal ferredoxin + 2 H+ <=> 20alpha,22beta-Dihydroxycholesterol + H2O + 2 Oxidized adrenal ferredoxin (R04854, EC 1.14.15.6). Catalysed by cholesterol monooxygenase (side-chain-cleaving): 113483867.
3) From the substrate of step 1: Cholesterol => 22(R)-Hydroxycholesterol. Cholesterol + Oxygen + 2 Reduced adrenal ferredoxin + 2 H+ <=> 22(R)-Hydroxycholesterol + H2O + 2 Oxidized adrenal ferredoxin (R02723, EC 1.14.15.6). Catalysed by cholesterol monooxygenase (side-chain-cleaving): 113483867.
4) 22(R)-Hydroxycholesterol => 20alpha,22beta-Dihydroxycholesterol. 22(R)-Hydroxycholesterol + Oxygen + 2 Reduced adrenal ferredoxin + 2 H+ <=> 20alpha,22beta-Dihydroxycholesterol + H2O + 2 Oxidized adrenal ferredoxin (R04855, EC 1.14.15.6). Catalysed by cholesterol monooxygenase (side-chain-cleaving): 113483867.
5) 20alpha,22beta-Dihydroxycholesterol => Pregnenolone. 20alpha,22beta-Dihydroxycholesterol + Oxygen + 2 Reduced adrenal ferredoxin + 2 H+ <=> 4-Methylpentanal + Pregnenolone + 2 H2O + 2 Oxidized adrenal ferredoxin (R03933, EC 1.14.15.6). Catalysed by cholesterol monooxygenase (side-chain-cleaving): 113483867.
6) Pregnenolone <=> Progesterone. Pregnenolone + NAD+ <=> Progesterone + NADH + H+ (R02216, EC 1.1.1.145, 5.3.3.1). Catalysed by 3beta-hydroxy-Delta5-steroid dehydrogenase / steroid Delta-isomerase: 113485872.

[Reaction sequence 2]
1) Pregnenolone => 17alpha-Hydroxypregnenolone. Pregnenolone + [Reduced NADPH---hemoprotein reductase] + Oxygen <=> 17alpha-Hydroxypregnenolone + [Oxidized NADPH---hemoprotein reductase] + H2O (R03783, EC 1.14.14.19). Catalysed by steroid 17alpha-monooxygenase / 17alpha-hydroxyprogesterone deacetylase: 113481735.
2) 17alpha-Hydroxypregnenolone => Dehydroepiandrosterone. 17alpha-Hydroxypregnenolone + [Reduced NADPH---hemoprotein reductase] + Oxygen <=> Dehydroepiandrosterone + Acetate + [Oxidized NADPH---hemoprotein reductase] + H2O (R08517, EC 1.14.14.32). Catalysed by steroid 17alpha-monooxygenase / 17alpha-hydroxyprogesterone deacetylase: 113481735.
3) Dehydroepiandrosterone => Androstenedione. Dehydroepiandrosterone + NAD+ <=> Androstenedione + NADH + H+ (R01837, EC 1.1.1.145, 5.3.3.1). Catalysed by 3beta-hydroxy-Delta5-steroid dehydrogenase / steroid Delta-isomerase: 113485872.
4) Androstenedione => 19-Hydroxyandrost-4-ene-3,17-dione. Androstenedione + [Reduced NADPH---hemoprotein reductase] + Oxygen <=> 19-Hydroxyandrost-4-ene-3,17-dione + [Oxidized NADPH---hemoprotein reductase] + H2O (R01840, EC 1.14.14.14). Catalysed by aromatase: 113484084.
5) 19-Hydroxyandrost-4-ene-3,17-dione => 19-Oxoandrost-4-ene-3,17-dione. 19-Hydroxyandrost-4-ene-3,17-dione + [Reduced NADPH---hemoprotein reductase] + Oxygen <=> 19-Oxoandrost-4-ene-3,17-dione + [Oxidized NADPH---hemoprotein reductase] + 2 H2O (R04759, EC 1.14.14.14). Catalysed by aromatase: 113484084.
6) 19-Oxoandrost-4-ene-3,17-dione => Estrone. 19-Oxoandrost-4-ene-3,17-dione + Oxygen + [Reduced NADPH---hemoprotein reductase] <=> Estrone + Formate + [Oxidized NADPH---hemoprotein reductase] + H2O (R02351, EC 1.14.14.14). Catalysed by aromatase: 113484084.

[Reaction sequence 3]
1) Pregnenolone => 17alpha-Hydroxypregnenolone. Reaction R03783 (113481735), as in step 1 of reaction sequence 2.
2) 17alpha-Hydroxypregnenolone => Dehydroepiandrosterone. Reaction R08517 (113481735), as in step 2 of reaction sequence 2.
3) Dehydroepiandrosterone => Androstenedione. Reaction R01837 (113485872), as in step 3 of reaction sequence 2.
4) Androstenedione <=> Testosterone. Testosterone + NAD+ <=> Androstenedione + NADH + H+ (R01836, EC 1.1.1.239). Catalysed by 17beta-estradiol 17-dehydrogenase / 3alpha(17beta)-hydroxysteroid dehydrogenase (NAD+): HSD17B2 (113484357). Alternatively: Testosterone + NADP+ <=> Androstenedione + NADPH + H+ (R01838, EC 1.1.1.64). Catalysed by testosterone 17beta-dehydrogenase (NADP+): HSD17B3 (113490002).
5) Testosterone => Dihydrotestosterone. Dihydrotestosterone + NADP+ <=> Testosterone + NADPH + H+ (R02497, EC 1.3.1.22). Catalysed by 3-oxo-5-alpha-steroid 4-dehydrogenase 2: SRD5A2 (113478727); 3-oxo-5-alpha-steroid 4-dehydrogenase 3 / polyprenol reductase: SRD5A3 (113479224).

[Reaction sequence 4 (genes listed for only part of it)]
1) Pregnenolone => 17alpha-Hydroxypregnenolone. Reaction R03783 (113481735), as in step 1 of reaction sequence 2.
2) 17alpha-Hydroxypregnenolone <=> 17alpha-Hydroxyprogesterone. 17alpha-Hydroxypregnenolone + NAD+ <=> 17alpha-Hydroxyprogesterone + NADH + H+ (R03327, EC 1.1.1.145, 5.3.3.1). Catalysed by 3beta-hydroxy-Delta5-steroid dehydrogenase / steroid Delta-isomerase: 113485872.
3) 17alpha-Hydroxyprogesterone => 5alpha-Pregnan-17alpha-ol-3,20-dione. Reaction R13215. No gene is listed for this step.
4) 5alpha-Pregnan-17alpha-ol-3,20-dione => 5alpha-Pregnane-3alpha,17alpha-diol-20-one. Reaction R13216 or R13217. No gene is listed for this step.
5) 5alpha-Pregnane-3alpha,17alpha-diol-20-one => Androsterone. 5alpha-Pregnane-3alpha,17alpha-diol-20-one + [Reduced NADPH---hemoprotein reductase] + Oxygen <=> Androsterone + Acetate + [Oxidized NADPH---hemoprotein reductase] + H2O (R13218, EC 1.14.14.32). Catalysed by steroid 17alpha-monooxygenase / 17alpha-hydroxyprogesterone deacetylase: 113481735.
6) Androsterone => Androstan-3alpha,17beta-diol. Androsterone + NADPH + H+ <=> Androstan-3alpha,17beta-diol + NADP+ (R13219, EC 1.1.1.64). Catalysed by testosterone 17beta-dehydrogenase (NADP+): HSD17B3.
7) Androstan-3alpha,17beta-diol => Dihydrotestosterone. Reaction R04330 or R08963. No gene is listed for this step.

[Reaction sequence 5 (genes listed for only part of it)]
1) Progesterone => 17alpha-Hydroxyprogesterone. Progesterone + [Reduced NADPH---hemoprotein reductase] + Oxygen <=> 17alpha-Hydroxyprogesterone + [Oxidized NADPH---hemoprotein reductase] + H2O (R02211, EC 1.14.14.19). Catalysed by steroid 17alpha-monooxygenase / 17alpha-hydroxyprogesterone deacetylase: 113481735.
2) 17alpha-Hydroxyprogesterone => 11-Deoxycortisol. Reaction R03326. No gene is listed for this step.
3) 11-Deoxycortisol => Cortisol. Reaction R02843. No gene is listed for this step.
4) Cortisol => Cortisone. Cortisol + NAD+ <=> Cortisone + NADH + H+ (R02834, EC 1.1.1.-). Catalysed by corticosteroid 11-beta-dehydrogenase isozyme 2: HSD11B2 (113484560). Alternatively: Cortisol + NADP+ <=> Cortisone + NADPH + H+ (R02836, EC 1.1.1.146). Catalysed by corticosteroid 11-beta-dehydrogenase isozyme 1: 113488855, 113488908.

[Further reactions]
21-Hydroxypregnenolone => 11-Deoxycorticosterone. 21-Hydroxypregnenolone + NAD+ <=> 11-Deoxycorticosterone + NADH + H+ (R04163, EC 1.1.1.145, 5.3.3.1). Catalysed by 3beta-hydroxy-Delta5-steroid dehydrogenase / steroid Delta-isomerase: 113485872.
11-Deoxycorticosterone => 5alpha-Dihydrodeoxycorticosterone. 11-Deoxycorticosterone + NADPH + H+ <=> 5alpha-Dihydrodeoxycorticosterone + NADP+ (R08954, EC 1.3.1.22). Catalysed by 3-oxo-5-alpha-steroid 4-dehydrogenase 2: SRD5A2; 3-oxo-5-alpha-steroid 4-dehydrogenase 3 / polyprenol reductase: SRD5A3.
Pregnenolone => 3beta-Hydroxypregn-5-en-20-one sulfate. Pregnenolone + Sulfate <=> 3beta-Hydroxypregn-5-en-20-one sulfate + H2O (R08942, EC 3.1.6.2). Catalysed by steryl-sulfatase: STS (113478121).
Pregnenolone => 7alpha-Hydroxypregnenolone. Pregnenolone + NADPH + H+ + Oxygen <=> 7alpha-Hydroxypregnenolone + NADP+ + H2O (R08943, EC 1.14.14.29). Catalysed by 25/26-hydroxycholesterol 7alpha-hydroxylase: 113477067.
17alpha,21-Dihydroxypregnenolone => 11-Deoxycortisol. 11-Deoxycortisol + H+ + NADH <=> 17alpha,21-Dihydroxypregnenolone + NAD+ (R04849, EC 1.1.1.145, 5.3.3.1). Catalysed by 3beta-hydroxy-Delta5-steroid dehydrogenase / steroid Delta-isomerase: 113485872.
11beta,17alpha,21-Trihydroxypregnenolone => Cortisol. Cortisol + H+ + NADH <=> 11beta,17alpha,21-Trihydroxypregnenolone + NAD+ (R02840, EC 1.1.1.145, 5.3.3.1). Catalysed by 3beta-hydroxy-Delta5-steroid dehydrogenase / steroid Delta-isomerase: 113485872.
Cortisol => Dihydrocortisol. Dihydrocortisol + NADP+ <=> Cortisol + NADPH + H+ (R02841, EC 1.3.1.3). Catalysed by 3-oxo-5-beta-steroid 4-dehydrogenase: AKR1D1 (113491106).
11beta-Hydroxyandrost-4-ene-3,17-dione => Adrenosterone. 11beta-Hydroxyandrost-4-ene-3,17-dione + NADP+ <=> Adrenosterone + NADPH + H+ (R04758, EC 1.1.1.146). Catalysed by corticosteroid 11-beta-dehydrogenase isozyme 1: 113488855, 113488908.
11beta-Hydroxyandrost-4-ene-3,17-dione => 11beta,17beta-Dihydroxy-4-androsten-3-one. 11beta,17beta-Dihydroxy-4-androsten-3-one + NAD+ <=> 11beta-Hydroxyandrost-4-ene-3,17-dione + NADH + H+ (R08945, EC 1.1.1.62). Catalysed by 17beta-estradiol 17-dehydrogenase / very-long-chain 3-oxoacyl-CoA reductase: HSD17B12 (113481381); 17beta-estradiol 17-dehydrogenase / 3alpha(17beta)-hydroxysteroid dehydrogenase (NAD+): HSD17B2; 17beta-estradiol 17-dehydrogenase / 3beta-hydroxysteroid 3-dehydrogenase: HSD17B7 (113483111).
11beta-Hydroxyandrost-4-ene-3,17-dione => 11beta,17beta-Dihydroxy-4-androsten-3-one. 11beta,17beta-Dihydroxy-4-androsten-3-one + NADP+ <=> 11beta-Hydroxyandrost-4-ene-3,17-dione + NADPH + H+ (R08980, EC 1.1.1.62). Catalysed by 17beta-estradiol 17-dehydrogenase / very-long-chain 3-oxoacyl-CoA reductase: HSD17B12; 17beta-estradiol 17-dehydrogenase / 3alpha(17beta)-hydroxysteroid dehydrogenase (NAD+): HSD17B2; 17beta-estradiol 17-dehydrogenase / 3beta-hydroxysteroid 3-dehydrogenase: HSD17B7.
21-Deoxycortisol => 11beta-Hydroxyandrost-4-ene-3,17-dione. 21-Deoxycortisol + [Reduced NADPH---hemoprotein reductase] + Oxygen <=> 11beta-Hydroxyandrost-4-ene-3,17-dione + Acetate + [Oxidized NADPH---hemoprotein reductase] + H2O (R13460, EC 1.14.14.32). Catalysed by steroid 17alpha-monooxygenase / 17alpha-hydroxyprogesterone deacetylase: 113481735.
17alpha-Hydroxyprogesterone => Androstenedione. 17alpha-Hydroxyprogesterone + [Reduced NADPH---hemoprotein reductase] + Oxygen <=> Androstenedione + Acetate + [Oxidized NADPH---hemoprotein reductase] + H2O (R08518, EC 1.14.14.32). Catalysed by steroid 17alpha-monooxygenase / 17alpha-hydroxyprogesterone deacetylase: 113481735.
Androstenedione => 5beta-Androstane-3,17-dione. 5beta-Androstane-3,17-dione + NADP+ <=> H+ + NADPH + Androstenedione (R01835, EC 1.3.1.3). Catalysed by 3-oxo-5-beta-steroid 4-dehydrogenase: AKR1D1.
Etiocholanolone => Etiocholan-3alpha-ol-17-one 3-glucuronide. Etiocholanolone + UDP-glucuronate <=> Etiocholan-3alpha-ol-17-one 3-glucuronide + UDP (R04352, EC 2.4.1.17). Catalysed by glucuronosyltransferase: 113482056, 113479846.
Androstenedione => 5alpha-Androstane-3,17-dione. 5alpha-Androstane-3,17-dione + NADP+ <=> Androstenedione + NADPH + H+ (R10242, EC 1.3.1.22). Catalysed by 3-oxo-5-alpha-steroid 4-dehydrogenase 2: SRD5A2; 3-oxo-5-alpha-steroid 4-dehydrogenase 3 / polyprenol reductase: SRD5A3.
Androsterone => Androsterone glucuronide. Androsterone + UDP-glucuronate <=> Androsterone glucuronide + UDP (R02478, EC 2.4.1.17). Catalysed by glucuronosyltransferase: 113482056, 113479846.
5alpha-Androstane-3,17-dione => Dihydrotestosterone. 5alpha-Androstane-3,17-dione + NADPH + H+ <=> Dihydrotestosterone + NADP+ (R13220, EC 1.1.1.64). Catalysed by testosterone 17beta-dehydrogenase (NADP+): HSD17B3.
Cholesterol => Cholesterol sulfate. Cholesterol + Sulfate <=> Cholesterol sulfate + H2O (R08941, EC 3.1.6.2). Catalysed by steryl-sulfatase: STS.
20alpha-Hydroxycholesterol => 17alpha,20alpha-Dihydroxycholesterol. 20alpha-Hydroxycholesterol + [Reduced NADPH---hemoprotein reductase] + Oxygen <=> 17alpha,20alpha-Dihydroxycholesterol + [Oxidized NADPH---hemoprotein reductase] + H2O (R04853, EC 1.14.14.19). Catalysed by steroid 17alpha-monooxygenase / 17alpha-hydroxyprogesterone deacetylase: 113481735.
17alpha,20alpha-Dihydroxycholesterol => 4-Methylpentanal + 17alpha-Hydroxypregnenolone. 17alpha,20alpha-Dihydroxycholesterol + 2 Oxygen + 4 H+ + 4 Reduced adrenal ferredoxin <=> 17alpha-Hydroxypregnenolone + 4-Methylpentanal + 3 H2O + 4 Oxidized adrenal ferredoxin (R04676, EC 1.14.15.6). Catalysed by cholesterol monooxygenase (side-chain-cleaving): 113483867.
Progesterone => 5alpha-Pregnane-3,20-dione. 5alpha-Pregnane-3,20-dione + NADP+ <=> Progesterone + NADPH + H+ (R02208, EC 1.3.1.22). Catalysed by 3-oxo-5-alpha-steroid 4-dehydrogenase 2: SRD5A2; 3-oxo-5-alpha-steroid 4-dehydrogenase 3 / polyprenol reductase: SRD5A3.
Allopregnanolone => 5alpha-Pregnane-3alpha,17alpha-diol-20-one. Allopregnanolone + [Reduced NADPH---hemoprotein reductase] + Oxygen <=> 5alpha-Pregnane-3alpha,17alpha-diol-20-one + [Oxidized NADPH---hemoprotein reductase] + H2O (R13213, EC 1.14.14.19). Catalysed by steroid 17alpha-monooxygenase / 17alpha-hydroxyprogesterone deacetylase: 113481735.
5alpha-Pregnane-3,20-dione => 5alpha-Pregnan-17alpha-ol-3,20-dione. 5alpha-Pregnane-3,20-dione + [Reduced NADPH---hemoprotein reductase] + Oxygen <=> 5alpha-Pregnan-17alpha-ol-3,20-dione + [Oxidized NADPH---hemoprotein reductase] + H2O (R13212, EC 1.14.14.19). Catalysed by steroid 17alpha-monooxygenase / 17alpha-hydroxyprogesterone deacetylase: 113481735.
Progesterone <=> 5beta-Pregnane-3,20-dione. 5beta-Pregnane-3,20-dione + Acceptor <=> Progesterone + Reduced acceptor (R02215, EC 1.3.99.6). Catalysed by 3-oxo-5-beta-steroid 4-dehydrogenase: AKR1D1.
Corticosterone => 11-Dehydrocorticosterone. Corticosterone + NAD+ <=> 11-Dehydrocorticosterone + NADH + H+ (R03847, EC 1.1.1.-). Catalysed by corticosteroid 11-beta-dehydrogenase isozyme 2: HSD11B2.
Corticosterone => 11-Dehydrocorticosterone. Corticosterone + NADP+ <=> 11-Dehydrocorticosterone + NADPH + H+ (R03848, EC 1.1.1.146). Catalysed by corticosteroid 11-beta-dehydrogenase isozyme 1: 113488855, 113488908.
11beta-Hydroxyprogesterone => 21-Deoxycortisol. 21-Deoxycortisol + [Oxidized NADPH---hemoprotein reductase] + H2O <=> 11beta-Hydroxyprogesterone + [Reduced NADPH---hemoprotein reductase] + Oxygen (R04852, EC 1.14.14.19). Catalysed by steroid 17alpha-monooxygenase / 17alpha-hydroxyprogesterone deacetylase: 113481735.
Progesterone => 5beta-Pregnane-3,20-dione. Progesterone + NADPH + H+ <=> 5beta-Pregnane-3,20-dione + NADP+ (R02219, EC 1.3.1.3). Catalysed by 3-oxo-5-beta-steroid 4-dehydrogenase: AKR1D1.
Dehydroepiandrosterone sulfate => Dehydroepiandrosterone. Dehydroepiandrosterone sulfate + H2O <=> Dehydroepiandrosterone + Sulfate (R03404, EC 3.1.6.2). Catalysed by steryl-sulfatase: STS.
Androstenediol => Testosterone. Testosterone + H+ + NADH <=> Androstenediol + NAD+ (R02499, EC 1.1.1.145, 5.3.3.1). Catalysed by 3beta-hydroxy-Delta5-steroid dehydrogenase / steroid Delta-isomerase: 113485872.
Testosterone => 5beta-Dihydrotestosterone. 5beta-Dihydrotestosterone + NADP+ <=> Testosterone + NADPH + H+ (R02498, EC 1.3.1.3). Catalysed by 3-oxo-5-beta-steroid 4-dehydrogenase: AKR1D1.
Testosterone => 19-Hydroxytestosterone. Testosterone + [Reduced NADPH---hemoprotein reductase] + Oxygen <=> 19-Hydroxytestosterone + [Oxidized NADPH---hemoprotein reductase] + H2O (R02501, EC 1.14.14.14). Catalysed by aromatase: 113484084.
19-Hydroxytestosterone => 19-Oxotestosterone. 19-Hydroxytestosterone + [Reduced NADPH---hemoprotein reductase] + Oxygen <=> 19-Oxotestosterone + [Oxidized NADPH---hemoprotein reductase] + 2 H2O (R04761, EC 1.14.14.14). Catalysed by aromatase: 113484084.
19-Oxotestosterone => Estradiol-17beta. 19-Oxotestosterone + Oxygen + [Reduced NADPH---hemoprotein reductase] <=> Estradiol-17beta + Formate + [Oxidized NADPH---hemoprotein reductase] + H2O (R03087, EC 1.14.14.14). Catalysed by aromatase: 113484084.
Estradiol-17beta <=> Estrone. Estradiol-17beta + NAD+ <=> Estrone + NADH + H+ (R02352, EC 1.1.1.62). Catalysed by 17beta-estradiol 17-dehydrogenase / very-long-chain 3-oxoacyl-CoA reductase: HSD17B12; 17beta-estradiol 17-dehydrogenase / 3alpha(17beta)-hydroxysteroid dehydrogenase (NAD+): HSD17B2; 17beta-estradiol 17-dehydrogenase / 3beta-hydroxysteroid 3-dehydrogenase: HSD17B7.
2-Hydroxyestrone => 2-Methoxyestrone. 2-Hydroxyestrone + S-Adenosyl-L-methionine <=> 2-Methoxyestrone + S-Adenosyl-L-homocysteine (R04762, EC 2.1.1.6). Catalysed by catechol O-methyltransferase: COMT (113485994), 113476017.
2-Methoxyestrone => 2-Methoxyestrone 3-glucuronide. 2-Methoxyestrone + UDP-glucuronate <=> 2-Methoxyestrone 3-glucuronide + UDP (R04353, EC 2.4.1.17). Catalysed by glucuronosyltransferase: 113482056, 113479846.
Estrone => 16alpha-Hydroxyestrone. Estrone + H+ + Oxygen + NADPH <=> 16alpha-Hydroxyestrone + NADP+ + H2O (R02356, EC 1.14.14.1). Catalysed by cytochrome P450 family 3 subfamily A: 113485635, 113485844.
Estrone => Estrone glucuronide. Estrone + UDP-glucuronate <=> Estrone glucuronide + UDP (R02358, EC 2.4.1.17). Catalysed by glucuronosyltransferase: 113482056, 113479846.
Estradiol-17beta <=> Estrone. Estradiol-17beta + NADP+ <=> Estrone + NADPH + H+ (R02353, EC 1.1.1.62). Catalysed by 17beta-estradiol 17-dehydrogenase / very-long-chain 3-oxoacyl-CoA reductase: HSD17B12; 17beta-estradiol 17-dehydrogenase / 3alpha(17beta)-hydroxysteroid dehydrogenase (NAD+): HSD17B2; 17beta-estradiol 17-dehydrogenase / 3beta-hydroxysteroid 3-dehydrogenase: HSD17B7.
Estradiol-17beta => 2-Hydroxyestradiol. Estradiol-17beta + H+ + Oxygen + NADH <=> 2-Hydroxyestradiol + NAD+ + H2O (R03088, EC 1.14.14.1). Catalysed by cytochrome P450 family 1 subfamily B1: 113478680.
2-Hydroxyestradiol => 2-Methoxy-17beta-estradiol. 2-Hydroxyestradiol + S-Adenosyl-L-methionine <=> 2-Methoxy-17beta-estradiol + S-Adenosyl-L-homocysteine (R04764, EC 2.1.1.6). Catalysed by catechol O-methyltransferase: COMT, 113476017.
2-Methoxy-17beta-estradiol => 2-Methoxy-estradiol-17beta 3-glucuronide. 2-Methoxy-17beta-estradiol + UDP-glucuronate <=> 2-Methoxy-estradiol-17beta 3-glucuronide + UDP (R04354, EC 2.4.1.17). Catalysed by glucuronosyltransferase: 113482056, 113479846.
Estriol <=> 16alpha-Hydroxyestrone. Estriol + NAD+ <=> 16alpha-Hydroxyestrone + NADH + H+ (R04681, EC 1.1.1.62). Catalysed by 17beta-estradiol 17-dehydrogenase / very-long-chain 3-oxoacyl-CoA reductase: HSD17B12; 17beta-estradiol 17-dehydrogenase / 3alpha(17beta)-hydroxysteroid dehydrogenase (NAD+): HSD17B2; 17beta-estradiol 17-dehydrogenase / 3beta-hydroxysteroid 3-dehydrogenase: HSD17B7.
Estriol <=> 16alpha-Hydroxyestrone. Estriol + NADP+ <=> 16alpha-Hydroxyestrone + NADPH + H+ (R04682, EC 1.1.1.62). Catalysed by 17beta-estradiol 17-dehydrogenase / very-long-chain 3-oxoacyl-CoA reductase: HSD17B12; 17beta-estradiol 17-dehydrogenase / 3alpha(17beta)-hydroxysteroid dehydrogenase (NAD+): HSD17B2; 17beta-estradiol 17-dehydrogenase / 3beta-hydroxysteroid 3-dehydrogenase: HSD17B7.
Estriol => 16-Glucuronide-estriol. UDP-glucuronate + Estriol <=> UDP + 16-Glucuronide-estriol (R04683, EC 2.4.1.17). Catalysed by glucuronosyltransferase: 113482056, 113479846.
Estradiol-17beta => 2-Hydroxyestradiol. Estradiol-17beta + H+ + Oxygen + NADPH <=> 2-Hydroxyestradiol + NADP+ + H2O (R03090, EC 1.14.14.1). Catalysed by cytochrome P450 family 1 subfamily B1: 113478680.
Estradiol-17beta => Estradiol-17beta 3-glucuronide. Estradiol-17beta + UDP-glucuronate <=> Estradiol-17beta 3-glucuronide + UDP (R03091, EC 2.4.1.17). Catalysed by glucuronosyltransferase: 113482056, 113479846.
Testosterone => Testosterone glucuronide. Testosterone + UDP-glucuronate <=> Testosterone glucuronide + UDP (R02502, EC 2.4.1.17). Catalysed by glucuronosyltransferase: 113482056, 113479846.
Dehydroepiandrosterone <=> 16alpha-Hydroxydehydroepiandrosterone. Dehydroepiandrosterone + H+ + Oxygen + NADPH <=> 16alpha-Hydroxydehydroepiandrosterone + NADP+ + H2O (R03408, EC 1.14.14.1). Catalysed by cytochrome P450 family 2 subfamily C: 113481765, 113486792; cytochrome P450 family 2 subfamily D: 113491562; cytochrome P450 family 3 subfamily A: 113485635, 113485844.
16alpha-Hydroxydehydroepiandrosterone => 16alpha-Hydroxyandrost-4-ene-3,17-dione. 16alpha-Hydroxyandrost-4-ene-3,17-dione + H+ + NADH <=> 16alpha-Hydroxydehydroepiandrosterone + NAD+ (R04678, EC 1.1.1.145, 5.3.3.1). Catalysed by 3beta-hydroxy-Delta5-steroid dehydrogenase / steroid Delta-isomerase: 113485872.
Dehydroepiandrosterone => 7alpha-Hydroxydehydroepiandrosterone. Dehydroepiandrosterone + Oxygen + [Reduced NADPH---hemoprotein reductase] <=> 7alpha-Hydroxydehydroepiandrosterone + [Oxidized NADPH---hemoprotein reductase] + H2O (R08961, EC 1.14.14.23). Catalysed by cholesterol 7alpha-monooxygenase: 113476802.
Aldosterone => 11beta,21-Dihydroxy-3,20-oxo-5beta-pregnan-18-al. 11beta,21-Dihydroxy-3,20-oxo-5beta-pregnan-18-al + NADP+ <=> Aldosterone + NADPH + H+ (R03713, EC 1.3.1.3). Catalysed by 3-oxo-5-beta-steroid 4-dehydrogenase: AKR1D1.
Cortisone => 17alpha,21-Dihydroxy-5beta-pregnane-3,11,20-trione. 17alpha,21-Dihydroxy-5beta-pregnane-3,11,20-trione + NADP+ <=> Cortisone + NADPH + H+ (R02893, EC 1.3.1.3). Catalysed by 3-oxo-5-beta-steroid 4-dehydrogenase: AKR1D1.
Tetrahydrocorticosterone => 3alpha,21-Dihydroxy-5beta-pregnane-11,20-dione. Tetrahydrocorticosterone + NADP+ <=> 3alpha,21-Dihydroxy-5beta-pregnane-11,20-dione + NADPH + H+ (R04840, EC 1.1.1.146). Catalysed by corticosteroid 11-beta-dehydrogenase isozyme 1: 113488855, 113488908.

[Other genes on the map]
DHRS11 (113487258): dehydrogenase/reductase SDR family member 11 [K22970; EC 1.1.1.62, 1.1.1.270]

[Compounds on the reference map, across all species]
Cholesterol; Androstenedione; Progesterone; Estrone; Androsterone; Testosterone; 5alpha-Androstane-3,17-dione; Cortisol; Cortisone; Estradiol-17beta; 18-Hydroxycorticosterone; 17alpha-Hydroxyprogesterone; Dehydroepiandrosterone; Aldosterone; Pregnenolone; Corticosterone; 4-Methylpentanal; Estradiol-17alpha; Estrone 3-sulfate; 11-Deoxycorticosterone; 5alpha-Pregnane-3,20-dione; 11alpha-Hydroxyprogesterone; 5beta-Androstane-3,17-dione; Androstan-3alpha,17beta-diol; Dihydrotestosterone; 6beta-Hydroxy-17beta-estradiol; 20alpha-Hydroxy-4-pregnen-3-one; Androstenediol; Etiocholanolone; 17alpha,20alpha-Dihydroxypregn-4-en-3-one; Dehydroepiandrosterone sulfate; Testololactone; 17alpha-Hydroxypregnenolone; 16alpha-Hydroxydehydroepiandrosterone; 16alpha-Hydroxyandrost-4-ene-3,17-dione; Estriol; 11beta-Hydroxyandrost-4-ene-3,17-dione; Adrenosterone; 19-Hydroxyandrost-4-ene-3,17-dione; 7alpha-Hydroxytestosterone; 5beta-Dihydrotestosterone; 19-Hydroxytestosterone; 19-Oxotestosterone; 7alpha-Hydroxyandrost-4-ene-3,17-dione; 19-Oxoandrost-4-ene-3,17-dione; 2-Hydroxyestrone; 2-Methoxyestrone; 16alpha-Hydroxyestrone; 2-Hydroxyestradiol; 2-Methoxy-17beta-estradiol; 17alpha,21-Dihydroxy-5beta-pregnane-3,11,20-trione; Tetrahydrocortisone; Dihydrocortisol; Urocortisol; 11beta,21-Dihydroxy-3,20-oxo-5beta-pregnan-18-al; 3alpha,11beta,21-Trihydroxy-20-oxo-5beta-pregnan-18-al; 11beta,21-Dihydroxy-5beta-pregnane-3,20-dione; Tetrahydrocorticosterone; 21-Hydroxy-5beta-pregnane-3,11,20-trione; 3alpha,21-Dihydroxy-5beta-pregnane-11,20-dione; 5beta-Pregnane-3,20-dione; Pregnanolone; Cortolone; Cortol; 3alpha,20alpha,21-Trihydroxy-5beta-pregnan-11-one; Pregnanediol; 21-Hydroxypregnenolone; 17alpha,21-Dihydroxypregnenolone; 11-Deoxycortisol; 11beta,17alpha,21-Trihydroxypregnenolone; 11-Dehydrocorticosterone; 21-Deoxycortisol; 11beta-Hydroxyprogesterone; 17alpha,20alpha-Dihydroxycholesterol; 20alpha-Hydroxycholesterol; 20alpha,22beta-Dihydroxycholesterol; 22(R)-Hydroxycholesterol; Estradiol-17beta 3-glucuronide; 16-Glucuronide-estriol; Estradiol-17beta 3-sulfate; 2-Methoxyestrone 3-sulfate; 2-Methoxyestradiol-17beta 3-sulfate; 2-Methoxy-estradiol-17beta 3-glucuronide; 2-Methoxyestrone 3-glucuronide; Estrone glucuronide; Testosterone glucuronide; Androsterone glucuronide; Etiocholan-3alpha-ol-17-one 3-glucuronide; Allopregnanolone; Allotetrahydrodeoxycorticosterone; 7alpha-Hydroxypregnenolone; Aldosterone hemiacetal; 5alpha-Dihydrodeoxycorticosterone; 5alpha-Pregnan-20alpha-ol-3-one; 5alpha-Pregnane-3alpha,20alpha-diol; Cholesterol sulfate; 3beta-Hydroxypregn-5-en-20-one sulfate; 7alpha-Hydroxydehydroepiandrosterone; 11beta,17beta-Dihydroxy-4-androsten-3-one; 5alpha-Pregnan-17alpha-ol-3,20-dione; 5alpha-Pregnane-3alpha,17alpha-diol-20-one

Name of this pathway: Steroid hormone biosynthesis - Athene cunicularia (burrowing owl)
KEGG pathway acun00140
Class: Metabolism > Lipid metabolism

Steroid hormones derived from cholesterol are a class of biologically active compounds in vertebrates. The cholesterol side-chain cleavage enzyme CYP11A1 catalyzes conversion of cholesterol, a C27 compound, to the first C21 steroid, pregnenolone, which is converted by a bifunctional enzyme complex to the gestagen hormone, progesterone. Pregnenolone and progesterone are the starting materials for the three groups of steroids: C21 steroids of glucocorticoids and mineralocorticoids, C19 steroids of androgens, and C18 steroids of estrogens. (i) Progesterone is converted by hydroxylations at carbons 21 and 11 to corticosterone, which is further modified by hydroxylation and oxydoreduction at carbon 18 to yield aldosterone, a mineralcorticoid. Cortisol, the main glucocorticoid, is formed from 17alpha-hydroxyprogesterone with 11-deoxycortisol as an intermediate. (ii) Male hormone testosterone is formed from pregnenolone by two pathways, delta5 pathway via dehydroepiandrosterone and delta4 pathway via androstenedione. The enzyme CYP17A1 is responsible for the 17,20 lyase and 17alpha-hydroxylase activities in respective pathways. (iii) Female hormones estrone and estradiol are formed from testosterone and 4-androstene-3,17-dione by oxidative removal of the C19 methyl group and subsequent aromatization of ring A. In addition to these three groups, recent studies show that there is another group, termed neurosteroids, synthesized in the brain rather than the peripheral endocrine gland.

[Modules complete in this genome]
Steroid hormone biosynthesis, cholesterol => pregnenolone => progesterone (M00107)
C19/C18-Steroid hormone biosynthesis, pregnenolone => androstenedione => estrone (M00110)
C19-Steroid hormone biosynthesis, pregnenolone => testosterone => dihydrotestosterone (M00976)

[Related pathways]
Steroid biosynthesis
